MapMan bin: RNA biosynthesis > RNA polymerase II-dependent transcription > transcription co-activation > MEDIATOR complex > head module > component MED28
Species: Amborella trichopoda
Database: MapMan bin assignment (PLAZA 5.0)
Identifier: 15.3.4.4.1.9
Parent bin: RNA biosynthesis > RNA polymerase II-dependent transcription > transcription co-activation > MEDIATOR complex > head module

Genes assigned to this bin (1):
- ATR0582G023
